Organism: Zymoseptoria tritici IPO323. Proteins placed by automatic annotation (unreviewed entries).

Sub-pathway: formate from formaldehyde (glutathione route)
Step 1 of 3: S-(hydroxymethyl)glutathione synthase (EC 4.4.1.22). Genes: MYCGRDRAFT_87443 (F9XJH8)
  S-(hydroxymethyl)glutathione = glutathione + formaldehyde [RHEA:22488]

Pathway: formaldehyde degradation (one-carbon metabolism) in Zymoseptoria tritici IPO323.
